# RNA biosynthesis > RNA polymerase I-dependent transcription > basal transcription factor (TFIa/RRN3)

Organism: Setaria italica
Source: MapMan bin assignment (PLAZA 5.0)

Genes assigned to this bin (1):
- Seita.4G253200

Identifier: 15.2.1
Parent bin: RNA biosynthesis > RNA polymerase I-dependent transcription
